A KEGG organism pathway
Organism: Acinetobacter schindleri (Prokaryotes > Bacteria > other Gammaproteobacteria > Acinetobacter)
Projected from a reference pathway through KEGG orthologs, so not all of it need apply to this organism.
Only part of this genome's gene assignments is listed here.

[Reaction sequence 1]
1. D-Fructose 6-phosphate => D-Glucosamine 6-phosphate. L-Glutamine + D-Fructose 6-phosphate <=> L-Glutamate + D-Glucosamine 6-phosphate (R00768, EC 2.6.1.16). Catalysed by glutamine---fructose-6-phosphate transaminase (isomerizing): glmS (AsACE_CH02785).
2. D-Glucosamine 6-phosphate <=> alpha-D-Glucosamine 1-phosphate. alpha-D-Glucosamine 1-phosphate <=> D-Glucosamine 6-phosphate (R02060, EC 5.4.2.10). Catalysed by phosphoglucosamine mutase: glmM (AsACE_CH00145).
3. alpha-D-Glucosamine 1-phosphate => N-Acetyl-alpha-D-glucosamine 1-phosphate. Acetyl-CoA + alpha-D-Glucosamine 1-phosphate <=> CoA + N-Acetyl-alpha-D-glucosamine 1-phosphate (R05332, EC 2.3.1.157). Catalysed by bifunctional UDP-N-acetylglucosamine pyrophosphorylase / glucosamine-1-phosphate N-acetyltransferase: glmU (AsACE_CH02784).
4. N-Acetyl-alpha-D-glucosamine 1-phosphate => UDP-N-acetyl-alpha-D-glucosamine. UTP + N-Acetyl-alpha-D-glucosamine 1-phosphate <=> Diphosphate + UDP-N-acetyl-alpha-D-glucosamine (R00416, EC 2.7.7.23). Catalysed by bifunctional UDP-N-acetylglucosamine pyrophosphorylase / glucosamine-1-phosphate N-acetyltransferase: glmU.
5. UDP-N-acetyl-alpha-D-glucosamine => UDP-N-acetyl-3-(1-carboxyvinyl)-D-glucosamine. Phosphoenolpyruvate + UDP-N-acetyl-alpha-D-glucosamine <=> UDP-N-acetyl-3-(1-carboxyvinyl)-D-glucosamine + Orthophosphate (R00660, EC 2.5.1.7). Catalysed by UDP-N-acetylglucosamine 1-carboxyvinyltransferase: murA (AsACE_CH02271).
6. UDP-N-acetyl-3-(1-carboxyvinyl)-D-glucosamine => UDP-N-acetylmuramate. UDP-N-acetylmuramate + NAD+ <=> UDP-N-acetyl-3-(1-carboxyvinyl)-D-glucosamine + NADH + H+ (R03191, EC 1.3.1.98). Catalysed by UDP-N-acetylmuramate dehydrogenase: murB (AsACE_CH01670). Alternatively: UDP-N-acetylmuramate + NADP+ <=> UDP-N-acetyl-3-(1-carboxyvinyl)-D-glucosamine + NADPH + H+ (R03192, EC 1.3.1.98). Catalysed by UDP-N-acetylmuramate dehydrogenase: murB.

[Reaction sequence 2]
1. 1,6-Anhydro-N-acetyl-beta-muramate => N-Acetylmuramic acid 6-phosphate. ATP + 1,6-Anhydro-N-acetyl-beta-muramate + H2O <=> ADP + N-Acetylmuramic acid 6-phosphate (R12755, EC 2.7.1.170). Catalysed by anhydro-N-acetylmuramic acid kinase: anmK (AsACE_CH02863).
2. N-Acetylmuramic acid 6-phosphate => N-Acetylmuramate. N-Acetylmuramic acid 6-phosphate + H2O <=> N-Acetylmuramate + Orthophosphate (R11785, EC 3.1.3.105). Catalysed by N-acetyl-D-muramate 6-phosphate phosphatase: gph-1 (AsACE_CH00047).
3. N-Acetylmuramate => N-Acetylmuramic acid alpha-1-phosphate. N-Acetylmuramate + ATP <=> N-Acetylmuramic acid alpha-1-phosphate + ADP (R11024, EC 2.7.1.221). Catalysed by N-acetylmuramate 1-kinase: AsACE_CH01732.
4. N-Acetylmuramic acid alpha-1-phosphate => UDP-N-acetylmuramate. N-Acetylmuramic acid alpha-1-phosphate + UTP <=> UDP-N-acetylmuramate + Diphosphate (R11025, EC 2.7.7.99). Catalysed by N-acetyl-alpha-D-muramate 1-phosphate uridylyltransferase: AsACE_CH01731.

[Reaction sequence 3]
1. D-Fructose 6-phosphate <=> D-Mannose 6-phosphate. D-Mannose 6-phosphate <=> D-Fructose 6-phosphate (R00772, EC 5.3.1.8). Catalysed by mannose-1-phosphate guanylyltransferase / mannose-6-phosphate isomerase: xanB (AsACE_CH02798).
2. D-Mannose 6-phosphate <=> D-Mannose 1-phosphate (R01818, EC 5.4.2.8). Catalysed by phosphomannomutase: manB (AsACE_CH02786); phosphomannomutase / phosphoglucomutase: AsACE_CH00687.
3. D-Mannose 1-phosphate <=> GDP-mannose. GTP + D-Mannose 1-phosphate <=> Diphosphate + GDP-mannose (R00885, EC 2.7.7.13). Catalysed by mannose-1-phosphate guanylyltransferase / mannose-6-phosphate isomerase: xanB.

[Reaction sequence 4]
1. UDP-glucose => UDP-glucuronate. UDP-glucose + H2O + 2 NAD+ <=> UDP-glucuronate + 2 NADH + 2 H+ (R00286, EC 1.1.1.22). Catalysed by UDPglucose 6-dehydrogenase: AsACE_CH00539, AsACE_CH02789.
2. UDP-glucuronate <=> UDP-D-galacturonate (R01385, EC 5.1.3.6). Catalysed by UDP-glucuronate 4-epimerase: AsACE_CH00538.

[Reaction sequence 5 (genes listed for only part of it)]
1. alpha-D-Glucose => alpha-D-Glucose 6-phosphate. Reaction R01786 or R02189.
2. alpha-D-Glucose 6-phosphate <=> D-Glucose 1-phosphate. D-Glucose 1-phosphate <=> alpha-D-Glucose 6-phosphate (R00959, EC 5.4.2.2). Catalysed by phosphomannomutase / phosphoglucomutase: AsACE_CH00687.
3. D-Glucose 1-phosphate <=> UDP-glucose. UTP + D-Glucose 1-phosphate <=> Diphosphate + UDP-glucose (R00289, EC 2.7.7.9). Catalysed by UTP--glucose-1-phosphate uridylyltransferase: galU (AsACE_CH02790).

[Further reactions]
UDP-glucose <=> UDP-alpha-D-galactose (R00291, EC 5.1.3.2). Catalysed by UDP-glucose 4-epimerase: AsACE_CH01315, exoB (AsACE_CH02787).
UDP-N-acetyl-alpha-D-glucosamine <=> UDP-N-acetyl-D-galactosamine (R00418, EC 5.1.3.7). Catalysed by UDP-N-acetylglucosamine/UDP-N-acetyl-alpha-D-glucosaminouronate 4-epimerase: vipB (AsACE_CH02815).
N-Acetyl-D-glucosamine => N-Acetyl-alpha-D-glucosamine 1-phosphate. N-Acetyl-D-glucosamine + ATP <=> N-Acetyl-alpha-D-glucosamine 1-phosphate + ADP (R08968, EC 2.7.1.162, 2.7.1.-). Catalysed by N-acetylmuramate 1-kinase: AsACE_CH01732.
Chitobiose => N-Acetyl-D-glucosamine. Chitobiose + H2O <=> 2 N-Acetyl-D-glucosamine (R00022, EC 3.2.1.52). Catalysed by beta-N-acetylhexosaminidase: nagZ (AsACE_CH00448).
alpha-D-Glucose 6-phosphate <=> beta-D-Fructose 6-phosphate (R02740, EC 5.3.1.9). Catalysed by glucose-6-phosphate isomerase: pgi (AsACE_CH02788).
alpha-D-Glucose 6-phosphate <=> D-Fructose 6-phosphate (R13199, EC 5.3.1.9). Catalysed by glucose-6-phosphate isomerase: pgi.
D-Glucose 1-phosphate => dTDP-glucose. dTTP + D-Glucose 1-phosphate <=> Diphosphate + dTDP-glucose (R02328, EC 2.7.7.24). Catalysed by glucose-1-phosphate thymidylyltransferase: rmlA (AsACE_CH02802).

Name of this pathway: Amino sugar and nucleotide sugar metabolism - Acinetobacter schindleri
KEGG pathway asj00520
Class: Metabolism > Glycan biosynthesis and metabolism

[Modules complete in this genome]
UDP-GlcNAc biosynthesis, prokaryotes, Fru-6P => UDP-GlcNAc (M00909)
UDP-MurNAc biosynthesis, Fru-6P => UDP-MurNAc (M00995)
UDP-GlcA/GalA biosynthesis, UDP-Glc => UDP-GlcA => UDP-GalA (M00999)
UDP-MurNAc biosynthesis, anhMurNAc => UDP-MurNAc (M00996)
GDP-Man biosynthesis, Fru-6P => GDP-Man (M01000)
